Lipoate biosynthesis in Glaciihabitans INWT7

Genome GCF_014217685.1 (Actinomycetota); 3 of 3 orthologous groups present.

- LipA, Lipoate synthase (COG0320; EC 2.8.1.8): F1C58_RS11170 (WP_185201183.1, 327 aa)
  [[Fe-S] cluster scaffold protein carrying a second [4Fe-4S](2+) cluster] + N(6)-octanoyl-L-lysyl-[protein] + 2 oxidized [2Fe-2S]-[ferredoxin] + 2 S-adenosyl-L-methionine + 4 H(+) = [[Fe-S] cluster scaffold protein] + N(6)-[(R)-dihydrolipoyl]-L-lysyl-[protein] + 4 Fe(3+) + 2 hydrogen sulfide + 2 5'-deoxyadenosine + 2 L-methionine + 2 reduced [2Fe-2S]-[ferredoxin]
- LipB, Lipoate-protein ligase B (COG0321; EC 2.3.1.181): F1C58_RS11175 (WP_185201184.1, 215 aa)
  octanoyl-[ACP] + L-lysyl-[protein] = N(6)-octanoyl-L-lysyl-[protein] + holo-[ACP] + H(+)
- LplA, Lipoate-protein ligase A (COG0095; EC 6.3.1.20): F1C58_RS00805 (WP_185202172.1, 349 aa)
  L-lysyl-[lipoyl-carrier protein] + (R)-lipoate + ATP = N(6)-[(R)-lipoyl]-L-lysyl-[lipoyl-carrier protein] + AMP + diphosphate + H(+)
